# A6K4Q4
Organism: Rattus norvegicus (translated from human by orthology)
Evidence: text mining, prediction, high-throughput screens or automatic expansion of pathway diagrams; not curated as such by hand
Identifier: A6K4Q4

Text-mined or predicted regulation:
Transcription factors without a cited paper, each regulates transcription of A6K4Q4: A0A8I5ZMQ8, Egr1, Esr1, Fos, Tfap2c [PAZAR, DoRothEA confidence D]; E2f4, Ets1 [ARACNe-GTEx, PAZAR, DoRothEA confidence D]